One subsystem of Corynebacterium-Pseudopelargi (paromita98/RECONSTRUCTION-OF-GENOME-SCALE-METABOLIC-MODEL), a genome-scale metabolic model of Corynebacterium pseudopelargi: 5 reactions and 4 genes.

1. Phenyllactate:NAD+ oxidoreductase, EC 1.1.1.110, 1.1.1.222
   NAD + PLCT <=> H+ + NADH + Phenylpyruvate  (cytosol)

2. Phenyllactate:NADP+ oxidoreductase, EC 1.1.1.110, 1.1.1.222
   NADP + PLCT <=> H+ + NADPH + Phenylpyruvate  (cytosol)

3. 3,4-Dihydroxy-L-phenylalanine:2-oxoglutarate aminotransferase, EC 2.6.1.49
   2-Oxoglutarate + L-Dopa <=> L-Glutamate + 3-(3,4-Dihydroxyphenyl)pyruvate  (cytosol)
   Genes: NZ_CP033898_1_149869_148412 or NZ_CP033898_1_1668525_1667101 or NZ_CP033898_1_1733825_1732392 or NZ_CP033898_1_1740714_1742144

4. 4-hydroxyphenyllactate:NAD+ oxidoreductase, EC 1.1.1.110, 1.1.1.222
   NAD + HPL <=> H+ + NADH + p-hydroxyphenylpyruvate  (cytosol)

5. 4-Hydroxyphenyllactate:NADP+ oxidoreductase, EC 1.1.1.110, 1.1.1.222
   NADP + HPL <=> H+ + NADPH + p-hydroxyphenylpyruvate  (cytosol)

Subsystem: rosmarinic acid biosynthesis II